Organism: Bacillus fungorum. Proteins placed by automatic annotation (unreviewed entries).

Member: diglucosyl diacylglycerol synthase (1,6-linking) (EC 2.4.1.315). Genes: ugtP (CO726_25535, A0A2G6Q844)
  a 1,2-diacyl-sn-glycerol + UDP-alpha-D-glucose = a 1,2-diacyl-3-O-(beta-D-glucopyranosyl)-sn-glycerol + UDP + H(+) [RHEA:17285]
  a 1,2-diacyl-3-O-(beta-D-glucopyranosyl)-sn-glycerol + UDP-alpha-D-glucose = a 1,2-diacyl-3-O-(beta-D-Glc-(1->6)-beta-D-Glc)-sn-glycerol + UDP + H(+) [RHEA:39031]
  a 1,2-diacyl-3-O-(beta-D-Glc-(1->6)-beta-D-Glc)-sn-glycerol + UDP-alpha-D-glucose = a 1,2-diacyl-3-O-(beta-D-Glc-(1->6)-beta-D-Glc-(1->6)-beta-D-Glc)-sn-glycerol + UDP + H(+) [RHEA:39027]

Pathway: diglucosyl-diacylglycerol biosynthesis (glycolipid metabolism) in Bacillus fungorum.
